A KEGG organism pathway
Organism: Candidatus Thioglobus sp. NP1 (Prokaryotes > Bacteria > other Gammaproteobacteria > Thioglobus)
The steps and any description are KEGG's general ones. This genome's genes are matched to them by orthology.

[Genes]
recJ (CRN91_04545): single-stranded-DNA-specific exonuclease RecJ [K07462; EC 3.1.-.-]
CRN91_05910: Single-stranded DNA-binding protein [K03111]
CRN91_01390: DNA replication and repair protein RecF [K03629]
recO (CRN91_05895): DNA repair protein RecO [K03584]
CRN91_06505: recombination protein RecR [K06187]
recA (CRN91_07815): recombinase RecA [K03553]
CRN91_02175: DNA polymerase I [K02335; EC 2.7.7.7]
CRN91_07330: Holliday junction branch migration protein RuvA [K03550]
CRN91_07420: Holliday junction branch migration DNA helicase RuvB [K03551; EC 5.6.2.4]
CRN91_07375: crossover junction endodeoxyribonuclease RuvC [K01159; EC 3.1.21.10]
CRN91_02925: ATP-dependent DNA helicase RecG [K03655; EC 5.6.2.4]
CRN91_07830: DNA polymerase III subunit alpha [K02337; EC 2.7.7.7]
CRN91_01385: DNA polymerase III subunit beta [K02338; EC 2.7.7.7]
CRN91_06495: DNA polymerase III subunit gamma/tau [K02343; EC 2.7.7.7]
holA (CRN91_00375): DNA polymerase III subunit delta [K02340; EC 2.7.7.7]
CRN91_08370: DNA polymerase III subunit delta' [K02341; EC 2.7.7.7]
CRN91_07150: DNA polymerase III subunit epsilon [K02342; EC 2.7.7.7]
priA (CRN91_00570): primosomal protein N' [K04066; EC 5.6.2.4]

The pathway described above: Homologous recombination - Candidatus Thioglobus sp. NP1
KEGG pathway thin03440
Class: Genetic Information Processing > Replication and repair
